CTP biosynthesis via de novo pathway in Cognatiluteimonas weifangensis

Class: Pyrimidine metabolism. Proteins placed by automatic annotation (unreviewed entries).

Sub-pathway: UDP from UMP (UMPK route)
Step 1 of 1: UMP kinase (EC 2.7.4.22). Genes: pyrH (D0Y53_00040, A0A372DRU5)
  UMP + ATP = UDP + ADP [RHEA:24400]

Sub-pathway: CTP from UDP
Step 2 of 2: CTP synthase (glutamine hydrolyzing) (EC 6.3.4.2). Genes: pyrG (D0Y53_08545, A0A372DLK1)
  UTP + L-glutamine + ATP + H2O = CTP + L-glutamate + ADP + phosphate + 2 H(+) [RHEA:26426]
  UTP + NH4(+) + ATP = CTP + ADP + phosphate + 2 H(+) [RHEA:16597]
  L-glutamine + H2O = L-glutamate + NH4(+) [RHEA:15889]
